Regulon: Do002784.1 targets
Species: Dichanthelium oligosanthes
Database: PlantRegMap
Method: promoter motif matches that lie in conserved elements or pass the FunTFBS conservation filter

Targets with a functional binding site (FunTFBS) (3):
Do001622.1, Do008024.1, Do017155.1

Targets with a motif in a conserved element (16):
Do000241.1, Do004094.1, Do005416.1, Do007724.1, Do008256.1, Do008667.1, Do009645.1, Do010286.1, Do012040.1, Do012200.1, Do012747.1, Do013693.1, Do015642.1, Do018581.1, Do021147.1, Do021934.1
